# ERICH1
Organism: Homo sapiens
Evidence: text mining, prediction, high-throughput screens or automatic expansion of pathway diagrams; not curated as such by hand
Identifier: Q86X53
Protein name: Glutamate-rich protein 1

Text-mined or predicted regulation:
Transcription factors without a cited paper, each regulates transcription of ERICH1: CEBPA, CTCF, E2F1, E2F4, ESR1, ETS1, FOS, FOXA1, FOXP1, GATA3, HNF4A, MITF, PRDM14, STAT1, TFAP2C, ZNF263 [PAZAR, DoRothEA confidence D]; EGR1 [ENCODE-proximal, PAZAR, ReMap, DoRothEA confidence B]; ELF1, ESR2, HSF1, MNT, NR2F1, SETDB1, TCF3 [ReMap, DoRothEA confidence D]

Intercellular roles and location: intracellular